MapMan bin: Protein translocation > nucleus > nucleocytoplasmic transport > cargo receptor activities > export karyopherin (XPO1)
Species: Citrus clementina
Database: MapMan bin assignment (PLAZA 5.0)
Identifier: 23.5.1.2.9
Parent bin: Protein translocation > nucleus > nucleocytoplasmic transport > cargo receptor activities

Genes assigned to this bin (1):
- LOC18049743 (protein EXPORTIN 1A)
